Galactose metabolism - Klebsiella africana
KEGG pathway kar00052
Organism: Klebsiella africana (Prokaryotes > Bacteria > Enterobacteria > Klebsiella)
Genes are placed on KEGG's reference pathway by orthology. The organism may not use every step.
Class: Metabolism > Carbohydrate metabolism

[Galactose degradation, Leloir pathway, galactose => alpha-D-glucose-1P (module M00632, complete in this genome)]
1. D-Galactose <=> alpha-D-Galactose (R10619, EC 5.1.3.3). Catalysed by aldose 1-epimerase: galM (LGL98_17460), LGL98_24800.
2. alpha-D-Galactose => alpha-D-Galactose 1-phosphate. ATP + alpha-D-Galactose <=> ADP + alpha-D-Galactose 1-phosphate (R01092, EC 2.7.1.6). Catalysed by galactokinase: galK (LGL98_17455).
3. alpha-D-Galactose 1-phosphate + UDP-glucose <=> UDP-alpha-D-galactose + D-Glucose 1-phosphate. UDP-glucose + alpha-D-Galactose 1-phosphate <=> D-Glucose 1-phosphate + UDP-alpha-D-galactose (R00955, EC 2.7.7.12). Catalysed by UDPglucose--hexose-1-phosphate uridylyltransferase: galT (LGL98_17450).
4. UDP-alpha-D-galactose <=> UDP-glucose. UDP-glucose <=> UDP-alpha-D-galactose (R00291, EC 5.1.3.2). Catalysed by UDP-glucose 4-epimerase: galE (LGL98_17445).

[Galactonate degradation, De Ley-Doudoroff pathway, galactonate => glycerate-3P (module M00552, complete in this genome)]
1. D-Galactonate => 2-Dehydro-3-deoxy-D-galactonate. D-Galactonate <=> 2-Dehydro-3-deoxy-D-galactonate + H2O (R03033, EC 4.2.1.6). Catalysed by galactonate dehydratase: dgoD (LGL98_09595).
2. 2-Dehydro-3-deoxy-D-galactonate => 2-Dehydro-3-deoxy-6-phospho-D-galactonate. ATP + 2-Dehydro-3-deoxy-D-galactonate <=> ADP + 2-Dehydro-3-deoxy-6-phospho-D-galactonate (R03387, EC 2.7.1.58). Catalysed by 2-dehydro-3-deoxygalactonokinase: LGL98_09585, LGL98_21715.
3. 2-Dehydro-3-deoxy-6-phospho-D-galactonate => D-Glyceraldehyde 3-phosphate. 2-Dehydro-3-deoxy-6-phospho-D-galactonate <=> Pyruvate + D-Glyceraldehyde 3-phosphate (R01064, EC 4.1.2.21). Catalysed by 2-dehydro-3-deoxyphosphogalactonate aldolase: LGL98_09590, LGL98_21710.
4. D-Glyceraldehyde 3-phosphate => 3-Phospho-D-glyceroyl phosphate. D-Glyceraldehyde 3-phosphate + Orthophosphate + NAD+ <=> 3-Phospho-D-glyceroyl phosphate + NADH + H+ (R01061, EC 1.2.1.12). Catalysed by glyceraldehyde 3-phosphate dehydrogenase (phosphorylating): gap (LGL98_12635), gap (LGL98_13780), gapA (LGL98_15010).
5. 3-Phospho-D-glyceroyl phosphate => 3-Phospho-D-glycerate. ATP + 3-Phospho-D-glycerate <=> ADP + 3-Phospho-D-glyceroyl phosphate (R01512, EC 2.7.2.3). Catalysed by phosphoglycerate kinase: pgk (LGL98_03840).

[Further reactions]
  UDP-alpha-D-galactose <=> UDP-alpha-D-galactofuranose (R00505, EC 5.4.99.9). Catalysed by UDP-galactopyranose mutase: rfbD (LGL98_08315).
  D-Tagatose <=> D-Tagatose 6-phosphate. ATP + D-Tagatose <=> ADP + D-Tagatose 6-phosphate (R02927, EC 2.7.1.101). Catalysed by tagatose kinase: LGL98_02935.
  D-Tagatose 6-phosphate <=> D-Tagatose 1,6-bisphosphate. D-Tagatose 6-phosphate + ATP <=> D-Tagatose 1,6-bisphosphate + ADP (R03236, EC 2.7.1.11). Catalysed by 6-phosphofructokinase 1: pfkA (LGL98_24550), LGL98_24705; 6-phosphofructokinase 2: pfkB (LGL98_10030).
  D-Tagatose 1,6-bisphosphate <=> Glycerone phosphate + D-Glyceraldehyde 3-phosphate (R01069, EC 4.1.2.40). Catalysed by tagatose 1,6-diphosphate aldolase GatY/KbaY: LGL98_02925; D-tagatose-1,6-bisphosphate aldolase subunit GatZ/KbaZ: gatZ (LGL98_02905).
  D-Tagatose 6-phosphate <=> D-Tagatose 1,6-bisphosphate. CTP + D-Tagatose 6-phosphate <=> CDP + D-Tagatose 1,6-bisphosphate (R03237, EC 2.7.1.11). Catalysed by 6-phosphofructokinase 1: pfkA, LGL98_24705; 6-phosphofructokinase 2: pfkB.
  D-Tagatose 6-phosphate <=> D-Tagatose 1,6-bisphosphate. UTP + D-Tagatose 6-phosphate <=> UDP + D-Tagatose 1,6-bisphosphate (R03238, EC 2.7.1.11). Catalysed by 6-phosphofructokinase 1: pfkA, LGL98_24705; 6-phosphofructokinase 2: pfkB.
  D-Tagatose 6-phosphate <=> D-Tagatose 1,6-bisphosphate. ITP + D-Tagatose 6-phosphate <=> IDP + D-Tagatose 1,6-bisphosphate (R03239, EC 2.7.1.11). Catalysed by 6-phosphofructokinase 1: pfkA, LGL98_24705; 6-phosphofructokinase 2: pfkB.
  Galactitol => Galactitol 1-phosphate. Galactitol + Protein N(pi)-phospho-L-histidine <=> Galactitol 1-phosphate + Protein histidine (R05570, EC 2.7.1.200). Catalysed by galactitol PTS system EIIA component: gatA (LGL98_02900); galactitol PTS system EIIB component: gatB (LGL98_02895); galactitol PTS system EIIC component: LGL98_02890.
  Galactitol 1-phosphate => D-Tagatose 6-phosphate. Galactitol 1-phosphate + NAD+ <=> D-Tagatose 6-phosphate + NADH + H+ (R05571, EC 1.1.1.251). Catalysed by galactitol-1-phosphate 5-dehydrogenase: gatD (LGL98_02885).
  D-Galactose <=> D-Tagatose (R13545, EC 5.3.1.4). Catalysed by L-arabinose isomerase: araA (LGL98_21135).
  Lactose => alpha-D-Glucose + D-Galactose. Lactose + H2O <=> alpha-D-Glucose + D-Galactose (R01678, EC 3.2.1.23). Catalysed by beta-galactosidase: LGL98_13160.
  alpha-D-Glucose <=> alpha-D-Glucose 6-phosphate. ATP + alpha-D-Glucose <=> ADP + alpha-D-Glucose 6-phosphate (R01786, EC 2.7.1.2). Catalysed by glucokinase: glk (LGL98_06995).
  Galactan => D-Galactose. Galactan + H2O <=> D-Galactose + Galactan (R01105, EC 3.2.1.23). Catalysed by beta-galactosidase: LGL98_13160; beta-galactosidase: LGL98_19185, LGL98_22595.
  alpha-D-Galactosyl-(1->3)-1D-myo-inositol <=> D-Galactose + myo-Inositol. alpha-D-Galactosyl-(1->3)-1D-myo-inositol + H2O <=> myo-Inositol + D-Galactose (R01194, EC 3.2.1.22). Catalysed by alpha-galactosidase: LGL98_23150; alpha-galactosidase: LGL98_24650.
  Raffinose => Sucrose. Raffinose + H2O <=> D-Galactose + Sucrose (R01103, EC 3.2.1.22). Catalysed by alpha-galactosidase: LGL98_23150; alpha-galactosidase: LGL98_24650.
  Sucrose => D-Glucose + D-Fructose. Sucrose + H2O <=> D-Fructose + D-Glucose (R00801, EC 3.2.1.20, 3.2.1.26). Catalysed by alpha-glucosidase: malZ (LGL98_19635); beta-fructofuranosidase: LGL98_04315, LGL98_18760.
  Raffinose => Melibiose. Raffinose + H2O <=> Melibiose + D-Fructose (R02410, EC 3.2.1.26). Catalysed by beta-fructofuranosidase: LGL98_04315, LGL98_18760.
  Melibiose => D-Galactose + D-Glucose. Melibiose + H2O <=> D-Galactose + D-Glucose (R01101, EC 3.2.1.22). Catalysed by alpha-galactosidase: LGL98_23150; alpha-galactosidase: LGL98_24650.
  Stachyose => D-Galactose + Raffinose. Stachyose + H2O <=> Raffinose + D-Galactose (R03634, EC 3.2.1.22). Catalysed by alpha-galactosidase: LGL98_23150; alpha-galactosidase: LGL98_24650.
  Stachyose => D-Gal alpha 1->6D-Gal alpha 1->6D-Glucose. Stachyose + H2O <=> D-Gal alpha 1->6D-Gal alpha 1->6D-Glucose + D-Fructose (R03635, EC 3.2.1.26). Catalysed by beta-fructofuranosidase: LGL98_04315, LGL98_18760.
  D-Gal alpha 1->6D-Gal alpha 1->6D-Glucose => Melibiose + D-Galactose. D-Gal alpha 1->6D-Gal alpha 1->6D-Glucose + H2O <=> D-Galactose + Melibiose (R05549, EC 3.2.1.22). Catalysed by alpha-galactosidase: LGL98_23150; alpha-galactosidase: LGL98_24650.
  D-Glucose 1-phosphate <=> UDP-glucose. UTP + D-Glucose 1-phosphate <=> Diphosphate + UDP-glucose (R00289, EC 2.7.7.9). Catalysed by UTP--glucose-1-phosphate uridylyltransferase: galU (LGL98_09925).
  D-Glucose 1-phosphate <=> alpha-D-Glucose 6-phosphate (R00959, EC 5.4.2.2). Catalysed by phosphoglucomutase: pgm (LGL98_17725).
  3-beta-D-Galactosyl-sn-glycerol <=> Glycerol + D-Galactose. 3-beta-D-Galactosyl-sn-glycerol + H2O <=> D-Galactose + Glycerol (R01104, EC 3.2.1.22). Catalysed by alpha-galactosidase: LGL98_23150; alpha-galactosidase: LGL98_24650.
  Epimelibiose <=> D-Mannose + D-Galactose. Epimelibiose + H2O <=> D-Mannose + D-Galactose (R01329, EC 3.2.1.22). Catalysed by alpha-galactosidase: LGL98_23150; alpha-galactosidase: LGL98_24650.
  Melibiitol <=> D-Sorbitol + D-Galactose. Melibiitol + H2O <=> D-Sorbitol + D-Galactose (R02926, EC 3.2.1.22). Catalysed by alpha-galactosidase: LGL98_23150; alpha-galactosidase: LGL98_24650.

[Modules complete in this genome]
  Galactonate degradation, De Ley-Doudoroff pathway, galactonate => glycerate-3P (M00552)
  Galactose degradation, Leloir pathway, galactose => alpha-D-glucose-1P (M00632)
  UDP-Gal biosynthesis, Gal => UDP-Gal (M00554)
  UDP-Galf biosynthesis, UDP-Glc => UDP-Galf (M01004)
